Photosynthesis > calvin cycle > ribulose-1,5-bisphosphat carboxylase/oxygenase (RuBisCo) activity
Gossypium hirsutum, MapMan bin assignment (PLAZA 5.0)

Identifier: 1.2.1
Parent bin: Photosynthesis > calvin cycle
Child terms with annotated genes: Photosynthesis > calvin cycle > ribulose-1,5-bisphosphat carboxylase/oxygenase (RuBisCo) activity > RuBisCo heterodimer (11); Photosynthesis > calvin cycle > ribulose-1,5-bisphosphat carboxylase/oxygenase (RuBisCo) activity > RuBisCo assembly (40); Photosynthesis > calvin cycle > ribulose-1,5-bisphosphat carboxylase/oxygenase (RuBisCo) activity > RuBisCo regulation (14)

Photosynthesis > calvin cycle > ribulose-1,5-bisphosphat carboxylase/oxygenase (RuBisCo) activity > RuBisCo heterodimer (11):
Gohir.1Z049899, Gohir.A03G022400, Gohir.A07G173466, Gohir.A11G163200, Gohir.A11G163300, Gohir.D01G102320, Gohir.D03G146300, Gohir.D07G180900, Gohir.D11G169600, Gohir.D11G169700, Gohir.D11G261000

Photosynthesis > calvin cycle > ribulose-1,5-bisphosphat carboxylase/oxygenase (RuBisCo) activity > RuBisCo assembly (40):
Gohir.A05G069400, Gohir.A05G105800, Gohir.A05G128400, Gohir.A06G055900, Gohir.A06G078700, Gohir.A06G098204, Gohir.A06G143050, Gohir.A06G150600, Gohir.A07G016300, Gohir.A07G045100, Gohir.A08G140700, Gohir.A09G114300, Gohir.A09G207600, Gohir.A10G011300, Gohir.A10G061300, Gohir.A10G192400, Gohir.A12G046600, Gohir.A13G092900, Gohir.A13G103800, Gohir.A13G199600, Gohir.A13G232000, Gohir.D05G072300, Gohir.D05G105900, Gohir.D05G132900, Gohir.D06G054550,
Gohir.D06G078000, Gohir.D06G099500, Gohir.D06G156800, Gohir.D07G016100, Gohir.D07G049500, Gohir.D07G176200, Gohir.D08G087900, Gohir.D08G161700, Gohir.D09G111000, Gohir.D10G200300, Gohir.D12G045600, Gohir.D13G099600, Gohir.D13G107000, Gohir.D13G205100, Gohir.D13G237600

Photosynthesis > calvin cycle > ribulose-1,5-bisphosphat carboxylase/oxygenase (RuBisCo) activity > RuBisCo regulation (14):
Gohir.A03G102200, Gohir.A04G084300, Gohir.A06G166200, Gohir.A08G003700, Gohir.A09G244700, Gohir.A10G221700, Gohir.A13G098800, Gohir.D02G127000, Gohir.D04G123100, Gohir.D06G171700, Gohir.D08G014000, Gohir.D09G245600, Gohir.D10G234000, Gohir.D13G094700
